A KEGG organism pathway
Organism: Pseudarthrobacter defluvii (Prokaryotes > Bacteria > Actinomycetota > Pseudarthrobacter)
Genes are placed on KEGG's reference pathway by orthology. The organism may not use every step.
Only part of this genome's gene assignments is listed here.

Reaction sequence 1
1) L-Aspartate => 4-Phospho-L-aspartate. ATP + L-Aspartate <=> ADP + 4-Phospho-L-aspartate (R00480, EC 2.7.2.4). Catalysed by aspartate kinase: JCQ34_02645.
2) 4-Phospho-L-aspartate => L-Aspartate 4-semialdehyde. L-Aspartate 4-semialdehyde + Orthophosphate + NADP+ <=> 4-Phospho-L-aspartate + NADPH + H+ (R02291, EC 1.2.1.11). Catalysed by aspartate-semialdehyde dehydrogenase: asd (JCQ34_13790).
3) L-Aspartate 4-semialdehyde <=> L-Homoserine. L-Homoserine + NAD+ <=> L-Aspartate 4-semialdehyde + NADH + H+ (R01773, EC 1.1.1.3). Catalysed by homoserine dehydrogenase: JCQ34_00605, JCQ34_11865. Alternatively: L-Homoserine + NADP+ <=> L-Aspartate 4-semialdehyde + NADPH + H+ (R01775, EC 1.1.1.3). Catalysed by homoserine dehydrogenase: JCQ34_00605, JCQ34_11865.
4) L-Homoserine => O-Phospho-L-homoserine. ATP + L-Homoserine <=> ADP + O-Phospho-L-homoserine (R01771, EC 2.7.1.39). Catalysed by homoserine kinase: JCQ34_11855.
5) O-Phospho-L-homoserine => L-Threonine. O-Phospho-L-homoserine + H2O <=> L-Threonine + Orthophosphate (R01466, EC 4.2.3.1). Catalysed by threonine synthase: JCQ34_11860.

Reaction sequence 2
1) Betaine => N,N-Dimethylglycine. Betaine + NADH + H+ + Oxygen <=> N,N-Dimethylglycine + NAD+ + Formaldehyde + H2O (R13016, EC 1.14.13.251). Catalysed by glycine betaine monooxygenase A: JCQ34_17210; glycine betaine monooxygenase B: JCQ34_17205.
2) N,N-Dimethylglycine => Sarcosine. N,N-Dimethylglycine + Tetrahydrofolate + Oxygen <=> Sarcosine + 5,10-Methylenetetrahydrofolate + Hydrogen peroxide (R01564, EC 1.5.3.10). Catalysed by dimethylglycine oxidase: JCQ34_17175, JCQ34_17195.
3) Sarcosine => Glycine. Sarcosine + H2O + Oxygen <=> Glycine + Formaldehyde + Hydrogen peroxide (R00610, EC 1.5.3.1). Catalysed by sarcosine oxidase: JCQ34_17980; sarcosine oxidase, subunit alpha: JCQ34_17620; sarcosine oxidase, subunit beta: JCQ34_17630; sarcosine oxidase, subunit delta: JCQ34_17625; sarcosine oxidase, subunit gamma: JCQ34_17615. Alternatively: Sarcosine + Tetrahydrofolate + Oxygen <=> Glycine + 5,10-Methylenetetrahydrofolate + Hydrogen peroxide (R12967, EC 1.5.3.24). Catalysed by sarcosine oxidase, subunit alpha: JCQ34_17620; sarcosine oxidase, subunit beta: JCQ34_17630; sarcosine oxidase, subunit delta: JCQ34_17625; sarcosine oxidase, subunit gamma: JCQ34_17615.
4) Glycine <=> L-Serine. 5,10-Methylenetetrahydrofolate + Glycine + H2O <=> Tetrahydrofolate + L-Serine (R00945, EC 2.1.2.1). Catalysed by glycine hydroxymethyltransferase: JCQ34_01860, JCQ34_05520, JCQ34_17635.
5) L-Serine => Pyruvate. L-Serine <=> Pyruvate + Ammonia (R00220, EC 4.3.1.17, 4.3.1.19). Catalysed by L-serine dehydratase: JCQ34_01855, JCQ34_03695, JCQ34_17610; threonine dehydratase: JCQ34_05765, JCQ34_16965.

Reaction sequence 3
1) Choline => Betaine aldehyde. Choline + Oxygen <=> Betaine aldehyde + Hydrogen peroxide (R01022, EC 1.1.3.17). Catalysed by choline oxidase: JCQ34_18085.
2) Betaine aldehyde => Betaine. Betaine aldehyde + NAD+ + H2O <=> Betaine + NADH + 2 H+ (R02565, EC 1.2.1.8). Catalysed by betaine-aldehyde dehydrogenase: JCQ34_14145, JCQ34_18080. Alternatively: Betaine aldehyde + NADP+ + H2O <=> Betaine + NADPH + 2 H+ (R02566, EC 1.2.1.8). Catalysed by betaine-aldehyde dehydrogenase: JCQ34_14145, JCQ34_18080. Alternatively: Betaine aldehyde + Oxygen + H2O <=> Betaine + Hydrogen peroxide (R08211, EC 1.1.3.17). Catalysed by choline oxidase: JCQ34_18085.

Reaction sequence 4
1) 3-Phospho-D-glycerate <=> 3-Phosphonooxypyruvate. 3-Phospho-D-glycerate + NAD+ <=> 3-Phosphonooxypyruvate + NADH + H+ (R01513, EC 1.1.1.95). Catalysed by D-3-phosphoglycerate dehydrogenase / 2-oxoglutarate reductase: JCQ34_11445, JCQ34_14730.
2) 3-Phosphonooxypyruvate <=> O-Phospho-L-serine. O-Phospho-L-serine + 2-Oxoglutarate <=> 3-Phosphonooxypyruvate + L-Glutamate (R04173, EC 2.6.1.52). Catalysed by phosphoserine aminotransferase: JCQ34_03810.
3) O-Phospho-L-serine => L-Serine. O-Phospho-L-serine + H2O <=> L-Serine + Orthophosphate (R00582, EC 3.1.3.3). Catalysed by phosphoserine phosphatase: serB (JCQ34_09345).

Reaction sequence 5
1) Glycine + Lipoylprotein <=> [Protein]-S8-aminomethyldihydrolipoyllysine + CO2 (R03425, EC 1.4.4.2). Catalysed by glycine cleavage system P protein (glycine dehydrogenase): gcvP (JCQ34_01875), gcvP (JCQ34_03685).
2) [Protein]-S8-aminomethyldihydrolipoyllysine + Tetrahydrofolate <=> Dihydrolipoylprotein + 5,10-Methylenetetrahydrofolate + Ammonia (R04125, EC 2.1.2.10). Catalysed by glycine cleavage system T protein (aminomethyltransferase): gcvT (JCQ34_01870), gcvT (JCQ34_03690).
3) Dihydrolipoylprotein => Lipoylprotein. Dihydrolipoylprotein + NAD+ <=> Lipoylprotein + NADH + H+ (R03815, EC 1.8.1.4). Catalysed by dihydrolipoyl dehydrogenase: lpdA (JCQ34_07760).
4) From the substrate of step 2: Glycine + Tetrahydrofolate => Ammonia + 5,10-Methylenetetrahydrofolate. Glycine + Tetrahydrofolate + NAD+ <=> 5,10-Methylenetetrahydrofolate + Ammonia + CO2 + NADH + H+ (R01221, EC 1.4.1.27). Catalysed by glycine cleavage system P protein (glycine dehydrogenase): gcvP; dihydrolipoyl dehydrogenase: lpdA; glycine cleavage system T protein (aminomethyltransferase): gcvT; glycine cleavage system H protein: gcvH (JCQ34_01865), gcvH (JCQ34_07430).

Further reactions
* L-Serine + L-Homocysteine => L-Cystathionine. L-Serine + L-Homocysteine <=> L-Cystathionine + H2O (R01290, EC 4.2.1.22). Catalysed by cystathionine beta-synthase: JCQ34_13965.
* L-Threonine <=> Glycine. L-Threonine <=> Glycine + Acetaldehyde (R00751, EC 4.1.2.48). Catalysed by threonine aldolase: JCQ34_07990.
* Glycine <=> L-2-Amino-3-oxobutanoic acid. Acetyl-CoA + Glycine <=> CoA + L-2-Amino-3-oxobutanoic acid (R00371, EC 2.3.1.29). Catalysed by glycine C-acetyltransferase: JCQ34_06370.
* Aminoacetone => Methylglyoxal. Aminoacetone + H2O + Oxygen <=> Methylglyoxal + Ammonia + Hydrogen peroxide (R02529, EC 1.4.3.21). Catalysed by primary-amine oxidase: JCQ34_17555.
* Creatine => Sarcosine. Creatine + H2O <=> Sarcosine + Urea (R01566, EC 3.5.3.3). Catalysed by creatinase: JCQ34_16645.
* Glycine <=> L-Allothreonine. L-Allothreonine <=> Glycine + Acetaldehyde (R06171, EC 4.1.2.48). Catalysed by threonine aldolase: JCQ34_07990.
* L-Threonine => 2-Oxobutanoate. L-Threonine <=> 2-Oxobutanoate + Ammonia (R00996, EC 4.3.1.19). Catalysed by threonine dehydratase: JCQ34_05765, JCQ34_16965.
* L-Threonine => L-2-Amino-3-oxobutanoic acid. L-Threonine + NAD+ <=> L-2-Amino-3-oxobutanoic acid + NADH + H+ (R01465, EC 1.1.1.103). Catalysed by threonine 3-dehydrogenase: tdh (JCQ34_06365).
* L-Serine => L-Cysteine. L-Serine + Hydrogen sulfide <=> L-Cysteine + H2O (R00891, EC 4.2.1.22). Catalysed by cystathionine beta-synthase: JCQ34_13965.
* L-Serine => L-Tryptophan. L-Serine + Indoleglycerol phosphate <=> L-Tryptophan + D-Glyceraldehyde 3-phosphate + H2O (R02722, EC 4.2.1.20). Catalysed by tryptophan synthase alpha chain: JCQ34_08190; tryptophan synthase beta chain: trpB (JCQ34_08185).
* D-Glycerate => 2-Phospho-D-glycerate. D-Glycerate + ATP <=> 2-Phospho-D-glycerate + ADP (R08572, EC 2.7.1.165). Catalysed by glycerate 2-kinase: JCQ34_00755, JCQ34_17085.
* 2-Phospho-D-glycerate <=> 3-Phospho-D-glycerate (R01518, EC 5.4.2.11). Catalysed by 2,3-bisphosphoglycerate-dependent phosphoglycerate mutase: JCQ34_03445.

The pathway described above: Glycine, serine and threonine metabolism - Pseudarthrobacter defluvii
KEGG pathway pdel00260
Class: Metabolism > Amino acid metabolism

Modules complete in this genome
* Serine biosynthesis, glycerate-3P => serine (M00020)
* Threonine biosynthesis, aspartate => homoserine => threonine (M00018)
* Betaine biosynthesis, choline => betaine (M00555)
* Glycine cleavage system (M00621)
* Betaine degradation, bacteria, betaine => pyruvate (M00975)
